Organism: Methylobacterium gossipiicola. Proteins placed by automatic annotation (unreviewed entries).

Member: fructose-bisphosphate aldolase (EC 4.1.2.13). Genes: SAMN05192565_11476 (A0A1I2VCX3)
  beta-D-fructose 1,6-bisphosphate = D-glyceraldehyde 3-phosphate + dihydroxyacetone phosphate [RHEA:14729]

Pathway: Calvin cycle (carbohydrate biosynthesis) in Methylobacterium gossipiicola.
